A KEGG organism pathway
Organism: Corynebacterium crudilactis (Prokaryotes > Bacteria > Actinomycetota > Corynebacterium)
Projected from a reference pathway through KEGG orthologs, so not all of it need apply to this organism.

[Genes]
ccrud_01510: endonuclease III [K10773; EC 3.2.2.-, 4.2.99.18]
ccrud_06460: uracil-DNA glycosylase [K03648; EC 3.2.2.27]
ccrud_12030: adenine glycosylase [K03575; EC 3.2.2.31]
ccrud_00655: 3-methyladenine DNA glycosylase [K03652; EC 3.2.2.21]
ccrud_09065: DNA-formamidopyrimidine glycosylase [K10563; EC 3.2.2.23, 4.2.99.18]
ccrud_13555: DNA glycosylase [K10563; EC 3.2.2.23, 4.2.99.18]
ccrud_04175: endonuclease [K05522; EC 3.2.2.-, 4.2.99.18]
ccrud_00760: hypothetical protein [K01246; EC 3.2.2.20]
ccrud_12795: 3-methyladenine DNA glycosylase [K01246; EC 3.2.2.20]
ccrud_03335: exodeoxyribonuclease III [K01142; EC 3.1.11.2]
ccrud_12375: exodeoxyribonuclease III [K01142; EC 3.1.11.2]
ccrud_06530: DNA polymerase I [K02335; EC 2.7.7.7]
ccrud_05975: DNA ligase (NAD(+)) LigA [K01972; EC 6.5.1.2]

The pathway described above: Base excision repair - Corynebacterium crudilactis
KEGG pathway ccjz03410
Class: Genetic Information Processing > Replication and repair
